A KEGG organism pathway
Organism: Pan paniscus (bonobo) (Eukaryotes > Animals > Mammals > Primates)
The steps and any description are KEGG's general ones. This genome's genes are matched to them by orthology.

Genes:
- CBR1 (100984486): carbonyl reductase [NADPH] 1 isoform X1 [K00079; EC 1.1.1.184, 1.1.1.189, 1.1.1.197]
- 103783188: 3alpha-hydroxysteroid 3-dehydrogenase [K00089; EC 1.1.1.213, 1.1.1.357]
- NAT2 (100990661): arylamine N-acetyltransferase [K00622; EC 2.3.1.5]
- NAT1 (100991667): arylamine N-acetyltransferase [K00622; EC 2.3.1.5]
- 100973813: UDP-glucuronosyltransferase 2A1 isoform X2 [K00699; EC 2.4.1.17]
- UGT2B4 (100974387): UDP-glucuronosyltransferase 2B4 isoform X1 [K00699; EC 2.4.1.17]
- UGT2B15 (100974709): UDP-glucuronosyltransferase 2B15 isoform X1 [K00699; EC 2.4.1.17]
- 100975382: UDP-glucuronosyltransferase 2B11-like isoform X1 [K00699; EC 2.4.1.17]
- 100975751: UDP-glucuronosyltransferase 1-3 isoform X1 [K00699; EC 2.4.1.17]
- 100976704: UDP-glucuronosyltransferase 2B7 isoform X1 [K00699; EC 2.4.1.17]
- 100977043: UDP-glucuronosyltransferase 2B11 isoform X1 [K00699; EC 2.4.1.17]
- 100977378: UDP-glucuronosyltransferase 2B11-like isoform X1 [K00699; EC 2.4.1.17]
- UGT2A3 (100978938): UDP-glucuronosyltransferase 2A3 [K00699; EC 2.4.1.17]
- 100980327: UDP-glucuronosyltransferase 2B10-like isoform X1 [K00699; EC 2.4.1.17]
- UGT2B10 (100980995): UDP-glucuronosyltransferase 2B10 isoform X2 [K00699; EC 2.4.1.17]
- 100984166: UDP-glucuronosyltransferase 2B17 [K00699; EC 2.4.1.17]
- 100986642: UDP-glucuronosyltransferase 1-10-like [K00699; EC 2.4.1.17]
- 117979273: UDP-glucuronosyltransferase 1-7-like [K00699; EC 2.4.1.17]
- 117979275: UDP-glucuronosyltransferase 1-5-like [K00699; EC 2.4.1.17]
- 117979276: UDP-glucuronosyltransferase 1-3-like [K00699; EC 2.4.1.17]
- 117979277: UDP-glucuronosyltransferase 1-3-like [K00699; EC 2.4.1.17]
- 129397317: glucuronosyltransferase [K00699; EC 2.4.1.17]
- 129397346: glucuronosyltransferase [K00699; EC 2.4.1.17]
- 129397347: glucuronosyltransferase [K00699; EC 2.4.1.17]
- 129397348: glucuronosyltransferase [K00699; EC 2.4.1.17]
- GSTM4 (100967236): glutathione S-transferase Mu 4 [K00799; EC 2.5.1.18]
- 100969075: glutathione S-transferase Mu 2-like [K00799; EC 2.5.1.18]
- GSTA4 (100969133): glutathione S-transferase A4 [K00799; EC 2.5.1.18]
- GSTO1 (100969459): glutathione S-transferase omega-1 isoform X1 [K00799; EC 2.5.1.18]
- 100969609: glutathione S-transferase A3 isoform X2 [K00799; EC 2.5.1.18]
- GSTO2 (100970018): glutathione S-transferase omega-2 isoform X1 [K00799; EC 2.5.1.18]
- 100971150: glutathione S-transferase theta-4-like [K00799; EC 2.5.1.18]
- 100975326: glutathione S-transferase A2 [K00799; EC 2.5.1.18]
- 100975656: glutathione S-transferase A1 isoform X2 [K00799; EC 2.5.1.18]
- 100979335: glutathione S-transferase omega-1-like isoform X2 [K00799; EC 2.5.1.18]
- MGST2 (100982549): microsomal glutathione S-transferase 2 isoform X1 [K00799; EC 2.5.1.18]
- MGST1 (100983759): microsomal glutathione S-transferase 1 isoform X1 [K00799; EC 2.5.1.18]
- 100991696: glutathione S-transferase theta-1 isoform X1 [K00799; EC 2.5.1.18]
- GSTT2B (100992034): glutathione S-transferase theta-2B isoform X1 [K00799; EC 2.5.1.18]
- GSTM3 (100992371): glutathione S-transferase Mu 3 [K00799; EC 2.5.1.18]
- GSTM1 (100992725): glutathione S-transferase Mu 1 [K00799; EC 2.5.1.18]
- GSTM5 (100993315): glutathione S-transferase Mu 5 [K00799; EC 2.5.1.18]
- MGST3 (100994084): microsomal glutathione S-transferase 3 [K00799; EC 2.5.1.18]
- GSTT4 (100994222): uncharacterized protein LOC100994222 isoform X2 [K00799; EC 2.5.1.18]
- 100994581: glutathione S-transferase theta-4 isoform X1 [K00799; EC 2.5.1.18]
- 103784121: glutathione S-transferase A3-like [K00799; EC 2.5.1.18]
- 117977467: glutathione S-transferase theta-4-like isoform X1 [K00799; EC 2.5.1.18]
- 117977477: glutathione S-transferase theta-2B isoform X1 [K00799; EC 2.5.1.18]
- 117977478: glutathione S-transferase theta-1-like [K00799; EC 2.5.1.18]
- 129392920: glutathione S-transferase A1 isoform X2 [K00799; EC 2.5.1.18]
- 129398196: glutathione S-transferase Mu 2 [K00799; EC 2.5.1.18]
- 100969764: aryl sulfotransferase [K01014; EC 2.8.2.1]
- 100979196: aryl sulfotransferase [K01014; EC 2.8.2.1]
- SULT1A2 (100992144): aryl sulfotransferase [K01014; EC 2.8.2.1]
- 117974341: aryl sulfotransferase [K01014; EC 2.8.2.1]
- SULT1A3 (117978817): aryl sulfotransferase [K01014; EC 2.8.2.1]
- EPHX1 (100995858): epoxide hydrolase 1 [K01253; EC 3.3.2.9]
- HPGDS (100990241): hematopoietic prostaglandin D synthase [K04097; EC 5.3.99.2, 2.5.1.18]
- CYP1A1 (100976184): cytochrome P450 1A1 [K07408; EC 1.14.14.1]
- CYP1A2 (100975837): cytochrome P450 1A2 [K07409; EC 1.14.14.1]
- CYP1B1 (100989599): cytochrome P450 1B1 [K07410; EC 1.14.14.1]
- CYP2E1 (100981327): cytochrome P450 2E1 isoform X1 [K07415; EC 1.14.14.-]
- SULT2A1 (100971784): bile-salt sulfotransferase [K11822; EC 2.8.2.14]
- PTGS2 (100985650): prostaglandin G/H synthase 2 [K11987; EC 1.14.99.1]
- GSTK1 (100984910): glutathione S-transferase kappa 1 isoform X2 [K13299; EC 2.5.1.18]
- HSD11B1L (100978384): hydroxysteroid 11-beta-dehydrogenase 1-like protein isoform X1 [K15680; EC 1.1.1.146]
- HSD11B1 (100981291): 11-beta-hydroxysteroid dehydrogenase 1 [K15680; EC 1.1.1.146]
- CYP2A7 (100975509): cytochrome P450 2A7 [K17683; EC 1.14.14.-]
- CYP2A13 (100982833): cytochrome P450 2A13 [K17685; EC 1.14.14.1]
- CYP3A4 (100976899): cytochrome P450 3A4 [K17689; EC 1.14.13.32, 1.14.14.55, 1.14.14.56, 1.14.14.57, 1.14.14.73, 1.14.14.-]
- CYP3A5 (100976333): cytochrome P450 3A5 isoform X1 [K17690; EC 1.14.14.1]
- CYP3A7 (100967578): cytochrome P450 3A7 isoform X1 [K17691; EC 1.14.14.1]
- CYP3A67 (100975985): cytochrome P450 3A7 [K17691; EC 1.14.14.1]
- CYP3A43 (100979695): cytochrome P450 3A43 isoform X2 [K17692; EC 1.14.14.1]
- CYP2C8 (100967379): cytochrome P450 2C8 isoform X1 [K17718; EC 1.14.14.1]
- CYP2C9 (100996034): cytochrome P450 2C9 isoform X1 [K17719; EC 1.14.14.51, 1.14.14.52, 1.14.14.53, 1.14.14.-]
- CYP2C19 (100995695): cytochrome P450 2C19 [K17721; EC 1.14.14.51, 1.14.14.52, 1.14.14.53, 1.14.14.75, 1.14.14.-]
- GSTP1 (100990234): glutathione S-transferase P [K23790; EC 2.5.1.18]

This pathway is Chemical carcinogenesis - DNA adducts - Pan paniscus (bonobo).
KEGG pathway pps05204
Class: Human Diseases > Cancer: overview

It has been estimated that exposure to environmental chemical carcinogens may contribute significantly to the causation of a sizable fraction, perhaps a majority, of human cancers. Human carcinogens act through a variety of genotoxic and non-genotoxic mechanisms. Genotoxic carcinogens can attack biological macromolecules such as DNA and RNA either directly or indirectly through metabolism, resulting in the formation of adducts with these macromolecules. If DNA adducts escape cellular repair mechanisms and persist, they may lead to miscoding, resulting in permanent mutations. Mutations cause an undefined number of cell changes, translated into aberrant protein expression and in changes in cell cycle control.
